Organism: Chitinimonas taiwanensis DSM 18899. Proteins placed by automatic annotation (unreviewed entries).

Sub-pathway: protein N(6)-(lipoyl)lysine from octanoyl-[acyl-carrier-protein]
Step 1 of 2: lipoyl(octanoyl) transferase (EC 2.3.1.181). Genes: lipB (SAMN02745887_02040, A0A1K2HII1)
  octanoyl-[ACP] + L-lysyl-[protein] = N(6)-octanoyl-L-lysyl-[protein] + holo-[ACP] + H(+) [RHEA:17665]
Step 2 of 2: lipoyl synthase (EC 2.8.1.8). Genes: lipA (SAMN02745887_02039, A0A1K2HK44)
  [[Fe-S] cluster scaffold protein carrying a second [4Fe-4S](2+) cluster] + N(6)-octanoyl-L-lysyl-[protein] + 2 oxidized [2Fe-2S]-[ferredoxin] + 2 S-adenosyl-L-methionine + 4 H(+) = [[Fe-S] cluster scaffold protein] + N(6)-[(R)-dihydrolipoyl]-L-lysyl-[protein] + 4 Fe(3+) + 2 hydrogen sulfide + 2 5'-deoxyadenosine + 2 L-methionine + 2 reduced [2Fe-2S]-[ferredoxin] [RHEA:16585]

Pathway: protein lipoylation via endogenous pathway (protein modification) in Chitinimonas taiwanensis DSM 18899.
